Protein translocation > chloroplast > inner envelope TIC translocation system > redox regulon complex > component Tic32
Pisum sativum, MapMan bin assignment (PLAZA 5.0)

Identifier: 23.1.3.5.1
Parent bin: Protein translocation > chloroplast > inner envelope TIC translocation system > redox regulon complex

Genes assigned to this bin (2):
- Psat0s2801g0040
- Psat6g193560
